One subsystem of AGORA2 Streptococcus parasanguinis ERR2221190, a genome-scale metabolic model of Streptococcus parasanguinis ERR2221190, version 2.01: 11 reactions and 9 genes.

- D-Erythrose 4-phosphate + H2O + Phosphoenolpyruvate => 2-Dehydro-3-deoxy-D-arabino-heptonate 7-phosphate + phosphate in the cytosol. 3-deoxy-D-arabino-heptulosonate 7-phosphate synthetase (EC 4.1.2.15), encoded by unknown gene and ERR2221190.contigs.RAST.CDS.654 and unknown gene. MetaNetX MNXR1486.
- 2-Dehydro-3-deoxy-D-arabino-heptonate 7-phosphate => 3-Dehydroquinate + phosphate in the cytosol. 3-dehydroquinate synthase (EC 4.2.3.4), encoded by ERR2221190.contigs.RAST.CDS.1708. MetaNetX MNXR1594.
- 3-Dehydroquinate => 3-Dehydroshikimate + H2O in the cytosol. 3-dehydroquinate dehydratase, irreversible (EC 4.2.1.10), encoded by ERR2221190.contigs.RAST.CDS.1710. MetaNetX MNXR55233.
- 3-Dehydroshikimate + H+ + NADPH <=> NADP+ + Shikimate in the cytosol. shikimate dehydrogenase (EC 1.1.1.25), encoded by ERR2221190.contigs.RAST.CDS.1709. MetaNetX MNXR55917.
- ATP + Shikimate => ADP + H+ + Shikimate 5-phosphate in the cytosol. shikimate kinase (EC 2.7.1.71), encoded by ERR2221190.contigs.RAST.CDS.1703. MetaNetX MNXR4842.
- Phosphoenolpyruvate + Shikimate 5-phosphate <=> 5-O-(1-Carboxyvinyl)-3-phosphoshikimate + phosphate in the cytosol. 3-phosphoshikimate 1-carboxyvinyltransferase (EC 2.5.1.19), encoded by ERR2221190.contigs.RAST.CDS.1704. MetaNetX MNXR4464.
- 5-O-(1-Carboxyvinyl)-3-phosphoshikimate => chorismate + phosphate in the cytosol. chorismate synthase (EC 4.2.3.5), encoded by ERR2221190.contigs.RAST.CDS.1707. MetaNetX MNXR1160.
- chorismate => Prephenate in the cytosol. chorismate mutase (EC 5.4.99.5), no gene assigned. MetaNetX MNXR1159.
- L-Arogenate + Oxaloacetate <=> L-aspartate + Prephenate in the cytosol. L-arogenate:2-oxoglutarate aminotransferase (EC 2.6.1.57), encoded by ERR2221190.contigs.RAST.CDS.982. MetaNetX MNXR8691.
- H+ + Prephenate => CO2 + H2O + keto-phenylpyruvate in the cytosol. prephenate dehydratase (EC 4.2.1.51), encoded by ERR2221190.contigs.RAST.CDS.1702. MetaNetX MNXR4404.
- 2-Oxoglutarate + L-phenylalanine <=> L-glutamate + keto-phenylpyruvate in the cytosol. Phenylalanine Transaminase (EC 2.6.1.1, 2.6.1.42, 2.6.1.5, 2.6.1.57, 2.6.1.58, 2.6.1.9), encoded by ERR2221190.contigs.RAST.CDS.982. Rhea 25155; KEGG R00694; MetaNetX MNXR102631.

Subsystem: Phenylalanine metabolism